L-serine biosynthesis in Lophiotrema nucula

Class: Amino-acid biosynthesis. Proteins placed by automatic annotation (unreviewed entries).

Sub-pathway: L-serine from 3-phospho-D-glycerate
Step 1 of 3: phosphoglycerate dehydrogenase (EC 1.1.1.95). Genes: BDV96DRAFT_490127 (A0A6A5ZCH5)
  (2R)-3-phosphoglycerate + NAD(+) = 3-phosphooxypyruvate + NADH + H(+) [RHEA:12641]
Step 2 of 3: phosphoserine transaminase (EC 2.6.1.52). Genes: BDV96DRAFT_209070 (A0A6A5ZQ72)
  O-phospho-L-serine + 2-oxoglutarate = 3-phosphooxypyruvate + L-glutamate [RHEA:14329]
  4-(phosphooxy)-L-threonine + 2-oxoglutarate = (R)-3-hydroxy-2-oxo-4-phosphooxybutanoate + L-glutamate [RHEA:16573]

Not placed at a step:
Other members. Genes: BDV96DRAFT_613225 (A0A6A5Z6B4)
